Organism: Lactuca sativa
Source: MapMan bin assignment (PLAZA 5.0)

Genes assigned to this bin (1):
- Lsat_1_v5_gn_7_102200

MapMan bin: Cell cycle organisation > DNA replication > elongation > DNA polymerase delta complex > component POLD3
Identifier: 13.2.3.2.3
Parent bin: Cell cycle organisation > DNA replication > elongation > DNA polymerase delta complex
